Coenzyme A biosynthesis in Halalkalibacter okhensis

Class: Cofactor biosynthesis. Proteins placed by automatic annotation (unreviewed entries).

Sub-pathway: CoA from (R)-pantothenate
Step 1 of 5: pantothenate kinase (EC 2.7.1.33). Genes: coaX (LQ50_21935, A0A0B0IAL8), coaA (LQ50_18910, A0A0B0IGM7)
  (R)-pantothenate + ATP = (R)-4'-phosphopantothenate + ADP + H(+) [RHEA:16373]
Step 3 of 5: phosphopantothenoylcysteine decarboxylase (EC 4.1.1.36); phosphopantothenate--cysteine ligase (CTP) (EC 6.3.2.5). Genes: coaBC (LQ50_13415, A0A0B0IG58)
  N-[(R)-4-phosphopantothenoyl]-L-cysteine + H(+) = (R)-4'-phosphopantetheine + CO2 [RHEA:16793]
  (R)-4'-phosphopantothenate + L-cysteine + CTP = N-[(R)-4-phosphopantothenoyl]-L-cysteine + CMP + diphosphate + H(+) [RHEA:19397]
Step 4 of 5: pantetheine-phosphate adenylyltransferase (EC 2.7.7.3). Genes: coaD (LQ50_06800, A0A0B0IL67)
  (R)-4'-phosphopantetheine + ATP + H(+) = 3'-dephospho-CoA + diphosphate [RHEA:19801]
Step 5 of 5: dephospho-CoA kinase (EC 2.7.1.24). Genes: coaE (LQ50_06530, A0A0B0IEN0)
  3'-dephospho-CoA + ATP = ADP + CoA + H(+) [RHEA:18245]
